DUMP biosynthesis in Phytophthora palmivora

Class: Pyrimidine metabolism. Proteins placed by automatic annotation (unreviewed entries).

Sub-pathway: dUMP from dCTP (dUTP route)
Step 2 of 2: dUTP diphosphatase (EC 3.6.1.23). Genes: PHPALM_96 (A0A2P4YVN5)
  dUTP + H2O = dUMP + diphosphate + H(+) [RHEA:10248]
